D-erythroascorbate biosynthesis in Melampsora larici-populina 98AG31

Class: Cofactor biosynthesis. Proteins placed by automatic annotation (unreviewed entries).

Other members. Genes: MELLADRAFT_25325 (F4RWW0)
